# Starch and sucrose metabolism - Allostella humosa
KEGG pathway shum00500
Organism: Allostella humosa (Prokaryotes > Bacteria > Alphaproteobacteria > Allostella)
The steps and any description are KEGG's general ones. This genome's genes are matched to them by orthology.
Class: Metabolism > Carbohydrate metabolism

Trehalose biosynthesis, D-glucose-1P => trehalose (module M00565, partly present)
(1) D-Glucose 1-phosphate => ADP-glucose. Reaction R00948. No gene is listed for this step.
(2) ADP-glucose => Amylose. Reaction R02421. No gene is listed for this step.
(3) Amylose <=> Starch (R02110, EC 2.4.1.18). Catalysed by 1,4-alpha-glucan branching enzyme: glgB1 (STHU_20610).
(4) Starch => Maltodextrin. Starch + n H2O <=> (n+1) Maltodextrin (R11261, EC 3.2.1.68). Catalysed by isoamylase: STHU_20600.
(5) Maltodextrin <=> 1-alpha-D-[(1->4)-alpha-D-Glucosyl](n-1)-alpha-D-glucopyranoside (R01824, EC 5.4.99.15). Catalysed by (1->4)-alpha-D-glucan 1-alpha-D-glucosylmutase: glgY (STHU_20570).
(6) 1-alpha-D-[(1->4)-alpha-D-Glucosyl](n-1)-alpha-D-glucopyranoside => alpha,alpha-Trehalose. 1-alpha-D-[(1->4)-alpha-D-Glucosyl](n-1)-alpha-D-glucopyranoside + H2O <=> alpha,alpha-Trehalose + Maltodextrin (R11256, EC 3.2.1.141). Catalysed by maltooligosyltrehalose trehalohydrolase: STHU_20590.

Further reactions
- D-Glucose 1-phosphate => UDP-glucose. UTP + D-Glucose 1-phosphate <=> Diphosphate + UDP-glucose (R00289, EC 2.7.7.9). Catalysed by UTP--glucose-1-phosphate uridylyltransferase: STHU_36680.
- Starch => D-Glucose 1-phosphate. Starch + Orthophosphate <=> Amylose + D-Glucose 1-phosphate (R02111, EC 2.4.1.1). Catalysed by 4-alpha-glucanotransferase: malQ (STHU_20580).
- D-Glucose => D-Glucose 6-phosphate. ATP + D-Glucose <=> ADP + D-Glucose 6-phosphate (R00299, EC 2.7.1.2). Catalysed by glucokinase: glk (STHU_27330); glucokinase: STHU_32360.
- D-Glucose 6-phosphate <=> D-Fructose 6-phosphate (R00771, EC 5.3.1.9). Catalysed by glucose-6-phosphate isomerase: pgi (STHU_52720).
- UDP-glucose + D-Glucose 6-phosphate => alpha,alpha'-Trehalose 6-phosphate. UDP-glucose + alpha-D-Glucose 6-phosphate <=> UDP + alpha,alpha'-Trehalose 6-phosphate (R02737, EC 2.4.1.15). Catalysed by trehalose 6-phosphate synthase: STHU_29230.
- alpha,alpha'-Trehalose 6-phosphate => alpha,alpha-Trehalose. alpha,alpha'-Trehalose 6-phosphate + H2O <=> alpha,alpha-Trehalose + Orthophosphate (R02778, EC 3.1.3.12). Catalysed by trehalose 6-phosphate phosphatase: otsB (STHU_29250).
- D-Glucose 1-phosphate + ADP-glucose => alpha-Maltose 1-phosphate. ADP-glucose + D-Glucose 1-phosphate <=> ADP + alpha-Maltose 1-phosphate (R11530, EC 2.4.1.342). Catalysed by alpha-maltose-1-phosphate synthase: STHU_12040.
- alpha-Maltose 1-phosphate => Amylose. alpha-Maltose 1-phosphate + Amylose(n) <=> Orthophosphate + Amylose(n+2) (R09994, EC 2.4.99.16). Catalysed by starch synthase (maltosyl-transferring): STHU_20630.
- Cellobiose => D-Glucose. Cellobiose + H2O <=> 2 D-Glucose (R00306, EC 3.2.1.21). Catalysed by beta-glucosidase: bglX (STHU_44810); beta-glucosidase: STHU_11320.
- Cellodextrin => Cellobiose + D-Glucose. Cellodextrin + (n-2) H2O <=> (n-2) D-Glucose + Cellobiose (R02887, EC 3.2.1.21). Catalysed by beta-glucosidase: bglX; beta-glucosidase: STHU_11320.
- Starch <=> Dextrin + Maltose (R02112, EC 3.2.1.1). Catalysed by maltose alpha-D-glucosyltransferase / alpha-amylase: STHU_20620.
- Maltose <=> alpha,alpha-Trehalose (R01557, EC 5.4.99.16). Catalysed by maltose alpha-D-glucosyltransferase / alpha-amylase: STHU_20620.
- Maltose => D-Glucose + Amylose. Amylose + n D-Glucose <=> n Maltose (R05196, EC 2.4.1.25). Catalysed by 4-alpha-glucanotransferase: malQ.
- Maltodextrin => Maltose. Maltodextrin + H2O <=> Maltose (R11262, EC 3.2.1.1). Catalysed by maltose alpha-D-glucosyltransferase / alpha-amylase: STHU_20620.
- D-Fructose => D-Fructose 6-phosphate. ATP + D-Fructose <=> ADP + D-Fructose 6-phosphate (R00760, EC 2.7.1.4). Catalysed by fructokinase: STHU_31700.
- beta-D-Glucoside => D-Glucose. beta-D-Glucoside + H2O <=> D-Glucose + ROH (R03527, EC 3.2.1.21). Catalysed by beta-glucosidase: bglX; beta-glucosidase: STHU_11320.
